Organism: Bacterioplanes sanyensis. Proteins placed by automatic annotation (unreviewed entries).

Member: thymidylate synthase (EC 2.1.1.45). Genes: thyA (CHH28_03095, A0A222FG52)
  dUMP + (6R)-5,10-methylene-5,6,7,8-tetrahydrofolate = 7,8-dihydrofolate + dTMP [RHEA:12104]

Pathway: dTTP biosynthesis (pyrimidine metabolism) in Bacterioplanes sanyensis.
